Organism: Porcisia hertigi. Proteins placed by automatic annotation (unreviewed entries).

Sub-pathway: AMP from IMP
Step 1 of 2: adenylosuccinate synthase (EC 6.3.4.4). Genes: JKF63_06314 (A0A836ICL3), JKF63_06305 (A0A836LH64)
  IMP + L-aspartate + GTP = N(6)-(1,2-dicarboxyethyl)-AMP + GDP + phosphate + 2 H(+) [RHEA:15753]
Step 2 of 2: adenylosuccinate lyase (EC 4.3.2.2). Genes: JKF63_07238 (A0A836LLF3)
  N(6)-(1,2-dicarboxyethyl)-AMP = fumarate + AMP [RHEA:16853]
  (2S)-2-[5-amino-1-(5-phospho-beta-D-ribosyl)imidazole-4-carboxamido]succinate = 5-amino-1-(5-phospho-beta-D-ribosyl)imidazole-4-carboxamide + fumarate [RHEA:23920]

Pathway: AMP biosynthesis via de novo pathway (purine metabolism) in Porcisia hertigi.
